UMP biosynthesis via de novo pathway in Cryobacterium tepidiphilum

Class: Pyrimidine metabolism. Proteins placed by automatic annotation (unreviewed entries).

Sub-pathway: (S)-dihydroorotate from bicarbonate
Step 1 of 3: carbamoyl-phosphate synthase (glutamine-hydrolyzing) (EC 6.3.5.5); glutaminase (EC 3.5.1.2). Genes: carA (EEJ31_03890, A0A3M8LQ64)
  hydrogencarbonate + L-glutamine + 2 ATP + H2O = carbamoyl phosphate + L-glutamate + 2 ADP + phosphate + 2 H(+) [RHEA:18633]
  L-glutamine + H2O = L-glutamate + NH4(+) [RHEA:15889]
Step 1 of 3: carbamoyl-phosphate synthase (glutamine-hydrolyzing) (EC 6.3.5.5); carbamoyl-phosphate synthase (ammonia) (EC 6.3.4.16). Genes: carB (EEJ31_03885, A0A3M8LP06)
  hydrogencarbonate + L-glutamine + 2 ATP + H2O = carbamoyl phosphate + L-glutamate + 2 ADP + phosphate + 2 H(+) [RHEA:18633]
  hydrogencarbonate + NH4(+) + 2 ATP = carbamoyl phosphate + 2 ADP + phosphate + 2 H(+) [RHEA:18029]
Step 2 of 3: aspartate carbamoyltransferase (EC 2.1.3.2). Genes: pyrB (EEJ31_03905, A0A3M8LNV3)
  carbamoyl phosphate + L-aspartate = N-carbamoyl-L-aspartate + phosphate + H(+) [RHEA:20013]
Step 3 of 3: dihydroorotase (EC 3.5.2.3). Genes: pyrC (EEJ31_03900, A0A3M8LMC9)
  (S)-dihydroorotate + H2O = N-carbamoyl-L-aspartate + H(+) [RHEA:24296]

Sub-pathway: orotate from (S)-dihydroorotate (quinone route)
Step 1 of 1: dihydroorotate dehydrogenase (quinone) (EC 1.3.5.2). Genes: pyrD (EEJ31_09740, A0A3M8L1Q5)
  (S)-dihydroorotate + a quinone = orotate + a quinol [RHEA:30187]

Sub-pathway: UMP from orotate
Step 1 of 2: orotate phosphoribosyltransferase (EC 2.4.2.10). Genes: pyrE (EEJ31_05245, A0A3M8LEJ1), pyrE (EEJ31_00465, A0A3M8LPJ3)
  orotidine 5'-phosphate + diphosphate = orotate + 5-phospho-alpha-D-ribose 1-diphosphate [RHEA:10380]
Step 2 of 2: orotidine-5'-phosphate decarboxylase (EC 4.1.1.23). Genes: pyrF (EEJ31_03880, A0A3M8LPY9)
  orotidine 5'-phosphate + H(+) = UMP + CO2 [RHEA:11596]

Not placed at a step:
Member. Genes: pyrD (EEJ31_13500, A0A3M8KTC2), pyrD (EEJ31_05190, A0A3M8LEI2)
  (S)-dihydroorotate + A = orotate + AH2 [RHEA:18073]
